MapMan bin: Cell cycle organisation > mitosis and meiosis > metaphase to anaphase transition > Anaphase-Promoting Complex/Cyclosome (APC/C)-dependent ubiquitination > APC/C E3 ubiquitin protein ligase complex > platform subcomplex > component APC1
Species: Allium sativum
Database: MapMan bin assignment (PLAZA 5.0)
Identifier: 13.3.3.1.1.1.1
Parent bin: Cell cycle organisation > mitosis and meiosis > metaphase to anaphase transition > Anaphase-Promoting Complex/Cyclosome (APC/C)-dependent ubiquitination > APC/C E3 ubiquitin protein ligase complex > platform subcomplex

Genes assigned to this bin (2):
- Asa1G02228
- Asa6G04369
